One subsystem of EMBL GEMs Flexistipes sinusarabici DSM 4947, a genome-scale metabolic model of Flexistipes sinusarabici DSM 4947: 11 reactions and 9 genes.
The model file names no subsystems; reactions are grouped by the subsystem or pathway that their identifiers have in BiGG, VMH, KEGG or MetaCyc, so a group may be only a fragment of its pathway.

- CoA + H2O -> 2 H+ + Pantetheine 4'-phosphate + Adenosine 3',5'-bisphosphate in the cytosol. Acyl Carrier Protein Synthase (EC 3.6.1.-), encoded by WP_013886686.1.
- Chorismate + H+ + IMP + Phosphoenolpyruvate -> CO2 + 2 Phosphate + Pyruvate + Futalosine in the cytosol. Futalosine synthase, encoded by WP_013886591.1.
- H2O + Futalosine -> Hypoxanthine + De-hypoxanthine futalosine in the cytosol. Futalosine hydrolase (EC 3.2.2.26), no gene assigned.
- 2 S-Adenosyl-L-methionine + 2 Flavodoxin reduced + De-hypoxanthine futalosine -> 2 5'-Deoxyadenosine + 2 Flavodoxin semi oxidized + 2 L-Methionine + Cyclic de-hypoxanthine futalosine in the cytosol. Dehypoxanthinylfutalosine cyclase, encoded by WP_013886997.1 or WP_013887357.1.
- Cyclic de-hypoxanthine futalosine -> 1,4-Dihydroxy-2-naphthoate + D-Glyceraldehyde in the cytosol. 1,4-dihydroxy-6-naphthoate synthase, encoded by WP_013886670.1.
- 4-Amino-5-hydroxymethyl-2-methylpyrimidine + CTP -> 4-Amino-2-methyl-5-phosphomethylpyrimidine + CDP + H+ in the cytosol. Hydroxymethylpyrimidine kinase (CTP), encoded by WP_013887231.1.
- 4-Amino-5-hydroxymethyl-2-methylpyrimidine + UTP -> 4-Amino-2-methyl-5-phosphomethylpyrimidine + H+ + UDP in the cytosol. Hydroxymethylpyrimidine kinase (UTP), encoded by WP_013887231.1.
- 4-Amino-5-hydroxymethyl-2-methylpyrimidine + GTP -> 4-Amino-2-methyl-5-phosphomethylpyrimidine + GDP + H+ in the cytosol. Hydroxymethylpyrimidine kinase (GTP), encoded by WP_013887231.1.
- 2-C-methyl-D-erythritol 2,4-cyclodiphosphate + H+ + Ferredoxin (reduced form 4:2) -> 1-hydroxy-2-methyl-2-(E)-butenyl 4-diphosphate + H2O + Ferredoxin (oxidized form 4:2) in the cytosol. 2C-methyl-D-erythritol 2,4 cyclodiphosphate dehydratase, encoded by WP_013886766.1.
- D-4'-Phosphopantothenate + CTP + L-Cysteine -> N-((R)-4-Phosphopantothenoyl)-L-cysteine + CDP + H+ + Phosphate in the cytosol. Phosphopantothenate-cysteine ligase (EC 6.3.2.5), encoded by WP_013886693.1.
- 3 FAD + Protoporphyrinogen IX -> 3 FADH2 + Protoporphyrin in the cytosol. Protoporphyrinogen oxidase (anaerobic, FAD), encoded by WP_013886465.1.

Subsystem: Vitamins and Cofactor Biosynthesis